Organism: Streptomyces diacarni. Proteins placed by automatic annotation (unreviewed entries).

Sub-pathway: L-ectoine from L-aspartate 4-semialdehyde
Step 1 of 3: diaminobutyrate--2-oxoglutarate transaminase (EC 2.6.1.76). Genes: ectB (DTL70_06265, A0A367F8S4)
  L-2,4-diaminobutanoate + 2-oxoglutarate = L-aspartate 4-semialdehyde + L-glutamate [RHEA:11160]
Step 2 of 3: diaminobutyrate acetyltransferase (EC 2.3.1.178). Genes: ectA (DTL70_06260, A0A367FAR3)
  L-2,4-diaminobutanoate + acetyl-CoA = (2S)-4-acetamido-2-aminobutanoate + CoA + H(+) [RHEA:16901]
Step 3 of 3: ectoine synthase (EC 4.2.1.108). Genes: ectC (DTL70_06270, A0A367F9Z7)
  (2S)-4-acetamido-2-aminobutanoate = L-ectoine + H2O [RHEA:17281]

Pathway: ectoine biosynthesis (amine and polyamine biosynthesis) in Streptomyces diacarni.
